Organism: Neotamlana sedimentorum. Proteins placed by automatic annotation (unreviewed entries).

Member: tRNA-guanosine(34) preQ1 transglycosylase (EC 2.4.2.29). Genes: tgt (PW52_16040, A0A0D7W2E2)
  7-aminomethyl-7-carbaguanine + guanosine(34) in tRNA = 7-aminomethyl-7-carbaguanosine(34) in tRNA + guanine [RHEA:24104]
Member: S-adenosylmethionine:tRNA ribosyltransferase-isomerase (EC 2.4.99.17). Genes: queA (PW52_09780, A0A0D7W9S3)
  7-aminomethyl-7-carbaguanosine(34) in tRNA + S-adenosyl-L-methionine = epoxyqueuosine(34) in tRNA + adenine + L-methionine + 2 H(+) [RHEA:32155]
Member: epoxyqueuosine reductase (EC 1.17.99.6). Genes: queG (PW52_10580, A0A0D7W8Q2)
  epoxyqueuosine(34) in tRNA + AH2 = queuosine(34) in tRNA + A + H2O [RHEA:32159]

Pathway: tRNA-queuosine biosynthesis (trna modification) in Neotamlana sedimentorum.
